Exopolysaccharide biosynthesis - Thiocapsa bogorovii
KEGG pathway tbog00543
Organism: Thiocapsa bogorovii (Prokaryotes > Bacteria > other Gammaproteobacteria > Thiocapsa)
Derived from the reference map by orthology, which does not show that the pathway is active here.
Class: Metabolism > Glycan biosynthesis and metabolism

Genes:
  LT988_19705: WcaF family extracellular polysaccharide biosynthesis acetyltransferase [K03818; EC 2.3.1.-]
  LT988_23915: undecaprenyl/decaprenyl-phosphate alpha-N-acetylglucosaminyl 1-phosphate transferase [K02851; EC 2.7.8.33, 2.7.8.35]
  LT988_12060: serine acetyltransferase [K00640; EC 2.3.1.30]
  cysE (LT988_16065): serine O-acetyltransferase [K00640; EC 2.3.1.30]
